# Photosynthesis > photophosphorylation > photosystem II > photosynthetic acclimation > non-photochemical quenching (NPQ) > qH-type antenna quenching > NPQ-regulatory protein (SOQ1)

Organism: Solanum tuberosum
Source: MapMan bin assignment (PLAZA 5.0)

Genes assigned to this bin (1):
- LOC102583373 (uncharacterized LOC102583373)

Identifier: 1.1.1.5.3.2.2
Parent bin: Photosynthesis > photophosphorylation > photosystem II > photosynthetic acclimation > non-photochemical quenching (NPQ) > qH-type antenna quenching
